Organism: Capsicum annuum
Source: MapMan bin assignment (PLAZA 5.0)

Genes assigned to this bin (1):
- CAN.G694.18

MapMan bin: Coenzyme metabolism > FMN/FAD biosynthesis > FMN hydrolase
Identifier: 7.10.10
Parent bin: Coenzyme metabolism > FMN/FAD biosynthesis
